Riboflavin biosynthesis in Bifidobacterium stellenboschense

Class: Cofactor biosynthesis. Proteins placed by automatic annotation (unreviewed entries).

Sub-pathway: 2-hydroxy-3-oxobutyl phosphate from D-ribulose 5-phosphate
Step 1 of 1: 3,4-dihydroxy-2-butanone-4-phosphate synthase (EC 4.1.99.12); GTP cyclohydrolase II (EC 3.5.4.25). Genes: ribB (BSTEL_2073, A0A087DG12)
  D-ribulose 5-phosphate = (2S)-2-hydroxy-3-oxobutyl phosphate + formate + H(+) [RHEA:18457]
  GTP + 4 H2O = 2,5-diamino-6-hydroxy-4-(5-phosphoribosylamino)-pyrimidine + formate + 2 phosphate + 3 H(+) [RHEA:23704]

Sub-pathway: 5-amino-6-(D-ribitylamino)uracil from GTP
Step 2 of 4: diaminohydroxyphosphoribosylaminopyrimidine deaminase (EC 3.5.4.26); 5-amino-6-(5-phosphoribosylamino)uracil reductase (EC 1.1.1.193). Genes: BSTEL_2075 (A0A087DG14)
  2,5-diamino-6-hydroxy-4-(5-phosphoribosylamino)-pyrimidine + H2O + H(+) = 5-amino-6-(5-phospho-D-ribosylamino)uracil + NH4(+) [RHEA:21868]
  5-amino-6-(5-phospho-D-ribitylamino)uracil + NADP(+) = 5-amino-6-(5-phospho-D-ribosylamino)uracil + NADPH + H(+) [RHEA:17845]

Sub-pathway: riboflavin from 2-hydroxy-3-oxobutyl phosphate and 5-amino-6-(D-ribitylamino)uracil
Step 1 of 2: 6,7-dimethyl-8-ribityllumazine synthase (EC 2.5.1.78). Genes: ribH (BSTEL_2072, A0A087DG11)
  (2S)-2-hydroxy-3-oxobutyl phosphate + 5-amino-6-(D-ribitylamino)uracil = 6,7-dimethyl-8-(1-D-ribityl)lumazine + phosphate + 2 H2O + H(+) [RHEA:26152]
